L-valine biosynthesis in Hydrogenimonas thermophila

Class: Amino-acid biosynthesis. Proteins placed by automatic annotation (unreviewed entries).

Sub-pathway: L-valine from pyruvate
Step 1 of 4: acetolactate synthase (EC 2.2.1.6). Genes: SAMN05216234_13521 (A0A1I5SN77), SAMN05216234_13522 (A0A1I5SNE4)
  2 pyruvate + H(+) = (2S)-2-acetolactate + CO2 [RHEA:25249]
Step 2 of 4: ketol-acid reductoisomerase (NADP(+)) (EC 1.1.1.86); ketol-acid reductoisomerase [NAD(P)(+)] (EC 1.1.1.383). Genes: ilvC (SAMN05216234_10650, A0A1I5ML25)
  (2R)-2,3-dihydroxy-3-methylbutanoate + NADP(+) = (2S)-2-acetolactate + NADPH + H(+) [RHEA:22068]
  (2R,3R)-2,3-dihydroxy-3-methylpentanoate + NADP(+) = (S)-2-ethyl-2-hydroxy-3-oxobutanoate + NADPH + H(+) [RHEA:13493]
Step 3 of 4: dihydroxy-acid dehydratase (EC 4.2.1.9). Genes: ilvD (SAMN05216234_102108, A0A1I5L9L6)
  (2R,3R)-2,3-dihydroxy-3-methylpentanoate = (S)-3-methyl-2-oxopentanoate + H2O [RHEA:27694]
  (2R)-2,3-dihydroxy-3-methylbutanoate = 3-methyl-2-oxobutanoate + H2O [RHEA:24809]
Step 4 of 4: branched-chain-amino-acid transaminase (EC 2.6.1.42). Genes: ilvE (SAMN05216234_12720, A0A1I5RKJ7)
  L-isoleucine + 2-oxoglutarate = (S)-3-methyl-2-oxopentanoate + L-glutamate [RHEA:24801]
  L-valine + 2-oxoglutarate = 3-methyl-2-oxobutanoate + L-glutamate [RHEA:24813]
  L-leucine + 2-oxoglutarate = 4-methyl-2-oxopentanoate + L-glutamate [RHEA:18321]
